L-histidine degradation into L-glutamate in Pseudovibrio exalbescens

Class: Amino-acid degradation. Proteins placed by automatic annotation (unreviewed entries).

Sub-pathway: N-formimidoyl-L-glutamate from L-histidine
Step 1 of 3: histidine ammonia-lyase (EC 4.3.1.3). Genes: hutH (A3843_14175, A0A1U7JF34)
  L-histidine = trans-urocanate + NH4(+) [RHEA:21232]
Step 2 of 3: urocanate hydratase (EC 4.2.1.49). Genes: hutU (A3843_14165, A0A1U7JFA2)
  4-imidazolone-5-propanoate = trans-urocanate + H2O [RHEA:13101]
Step 3 of 3: imidazolonepropionase (EC 3.5.2.7). Genes: hutI (A3843_14180, A0A1U7JF96)
  4-imidazolone-5-propanoate + H2O = N-formimidoyl-L-glutamate [RHEA:23660]
